One subsystem of AGORA2 Acinetobacter nosocomialis WC 487, a genome-scale metabolic model of Acinetobacter nosocomialis WC 487, version 2.01: 13 reactions and 7 genes.

1. Cobinamide adenyltransferase, EC 2.5.1.17
   ATP + Cobinamide + proton <-> Adenosyl cobinamide + triphosphate(5-)  (cytosol)

2. Adenosyl cobinamide kinase, EC 2.7.1.156
   Adenosyl cobinamide + ATP -> Adenosyl cobinamide phosphate + ADP + proton  (cytosol)
   Genes: Acinetobacter_nosocomialis_WC_487__.RAST.CDS.3478

3. Adenosyl cobinamide phosphate guanyltransferase, EC 2.7.1.156
   Adenosyl cobinamide phosphate + GTP + proton -> Adenosine-GDP-cobinamide + Diphosphate  (cytosol)
   Genes: 903917.3.3355_35.peg

4. Adenosylcobalamin 5-phosphate synthase, EC 3.1.3.73
   Adenosine-GDP-cobinamide + N1-(alpha-D-ribosyl)-5,6-dimethylbenzimidazole -> Adenosylcobalamin + GMP + proton  (cytosol)
   Genes: 903917.3.3351_37.peg

5. Adenosyl cobinamide kinase (GTP), EC 2.7.1.156
   Adenosyl cobinamide + GTP -> Adenosyl cobinamide phosphate + GDP + proton  (cytosol)
   Genes: Acinetobacter_nosocomialis_WC_487__.RAST.CDS.3478

6. Oxygen Independent coproporphyrinogen-III oxidase, EC 1.3.99.22
   2 S-Adenosyl-L-methionine + Coproporphyrinogen III -> 2 Carbon dioxide + 2 5-Deoxyadenosine + 2 L-methionine + Protoporphyrinogen IX  (cytosol)

7. protoporphyrinogen oxidase (anaerobic), EC 1.3.3.4
   3 Fumarate + Protoporphyrinogen IX -> Protoporphyrin + 3 Succinate  (cytosol)

8. cob(I)yrinic acid a,c-diamide adenosyltransferase, EC 2.5.1.17
   ATP + Cob(I)yrinate a,c diamide + proton -> Adenosyl cobyrinate diamide + triphosphate(5-)  (cytosol)
   Genes: 903917.3.2988_30.peg

9. alpha-ribazole 5-phosphate phosphatase, EC 3.1.3.-
   N1-(5-Phospho-alpha-D-ribosyl)-5,6-dimethylbenzimidazole + Water -> hydrogenphosphate + N1-(alpha-D-ribosyl)-5,6-dimethylbenzimidazole  (cytosol)
   Genes: Acinetobacter_nosocomialis_WC_487__.RAST.CDS.3476

10. S adenosyl L methionine uroporphyrinogen III C methyltransferase
   S-Adenosyl-L-methionine + Uroporphyrinogen III <-> S-Adenosyl-L-homocysteine + proton + Precorrin 1  (cytosol)
   Genes: Acinetobacter_nosocomialis_WC_487__.RAST.CDS.2242

11. S adenosyl L methionine precorrin 1 C methyltransferase
   S-Adenosyl-L-methionine + Precorrin 1 <-> S-Adenosyl-L-homocysteine + dihydrosirohydrochlorin  (cytosol)
   Genes: Acinetobacter_nosocomialis_WC_487__.RAST.CDS.2242

12. sirohydrochlorin dehydrogenase (NAD), EC 1.3.1.76, 2.1.1.107
   dihydrosirohydrochlorin + Nicotinamide adenine dinucleotide -> proton + Nicotinamide adenine dinucleotide - reduced + sirohydrochlorin  (cytosol)
   Genes: 903917.3.2145_1_2.peg or 903917.3.2145_1_2.peg

13. sirohydrochlorin ferrochelatase, EC 2.1.1.107, 1.3.1.76, 4.99.1.4
   Fe2+ + sirohydrochlorin -> 3 proton + Siroheme  (cytosol)
   Genes: Acinetobacter_nosocomialis_WC_487__.RAST.CDS.2242

Subsystem: Vitamin B12 metabolism